Phytohormone action > ethylene > perception and signal transduction > EIN2-stabilizing factor (MHZ3)
Salvia bowleyana, MapMan bin assignment (PLAZA 5.0)

Identifier: 11.5.2.7
Parent bin: Phytohormone action > ethylene > perception and signal transduction

Genes assigned to this bin (1):
- SalBow5G1122
